Triacylglycerol biosynthesis in Mycobacterium intracellulare ATCC 13950

Class: Glycerolipid metabolism. Proteins placed by automatic annotation (unreviewed entries).

Member: diacylglycerol O-acyltransferase (EC 2.3.1.20). Genes: OCU_48690 (H8II75), OCU_01390 (H8IIM6), OCU_03150 (H8ILR3), OCU_40480 (H8IN84), OCU_28350 (H8INV6), OCU_17690 (H8IPI8), OCU_06340 (H8IQ22), OCU_31850 (H8IT53), OCU_31940 (H8IT62)
  an acyl-CoA + a 1,2-diacyl-sn-glycerol = a triacyl-sn-glycerol + CoA [RHEA:10868]
